Pathway: Glycosphingolipid biosynthesis - ganglio series - Zea mays (maize)
KEGG pathway zma00604
Organism: Zea mays (maize) (Eukaryotes > Plants > Monocots > Grass family)
The steps and any description are KEGG's general ones. This genome's genes are matched to them by orthology.
Class: Metabolism > Glycan biosynthesis and metabolism

Reactions:
* GM1 => GM2. GM1 + H2O <=> GM2 + D-Galactose (R06010, EC 3.2.1.23). Catalysed by beta-galactosidase: 100502243.
* GM2 => GM3. GM2 + H2O <=> GM3 + N-Acetyl-D-galactosamine (R06004, EC 3.2.1.52). Catalysed by hexosaminidase: 100277104, 100280178, 100280704, 100281192, 103630365.
